Pathway: Penicillin and cephalosporin biosynthesis - Mycolicibacterium holsaticum
KEGG pathway mhol00311
Organism: Mycolicibacterium holsaticum (Prokaryotes > Bacteria > Actinomycetota > Mycolicibacterium)
Projected from a reference pathway through KEGG orthologs, so not all of it need apply to this organism.
Only part of this genome's gene assignments is listed here.
Class: Metabolism > Biosynthesis of other secondary metabolites

[Reactions]
- Penicillin => Penicilloic acid. Penicillin + H2O <=> Penicilloic acid (R06363, EC 3.5.2.6). Catalysed by beta-lactamase class A: bla (K3U96_15975).
